Organism: Mus musculus (translated from human by orthology)

Regulation collected from pathway and interaction resources:
C3 (Complement C3) acts on [this gene product] [CellTalkDB, Cellinker, EMBRACE, Fantom5, HINT, HPRD, InnateDB, IntAct, Ramilowski2015, STRING, connectomeDB2020, iTALK; PMID 1717583, 18796626, 23086448, 27013439, 10960475, 11971006, 2141838, 8666815]
Src (Proto-oncogene tyrosine-protein kinase Src) acts on [this gene product] [HPRD, PhosphoPoint, PhosphoSite, SPIKE, iPTMnet; PMID 10657632, 11901164, 16189514]
C4b (Complement C4-B) acts on [this gene product] [CellTalkDB, Cellinker, Fantom5, HPRD, InnateDB, Ramilowski2015, connectomeDB2020, iTALK; PMID 1717583, 8666815]
Jag1 (Protein jagged-1) acts on [this gene product] [CellPhoneDB, CellTalkDB, ICELLNET, IntAct, LRdb, connectomeDB2020; PMID 23086448]
Yes1 (Tyrosine-protein kinase Yes) acts on [this gene product] [HPRD, HPRD-phos, PhosphoPoint, PhosphoSite, iPTMnet; PMID 11901164]
Signalling regulators without a cited paper, each activates [this gene product]: Cd209b, Psen1 [Wang]
Signalling regulators without a cited paper, each inhibits [this gene product]: Usf2 [Wang]
Binding partners, no direction known: [this gene product] [HINT, HPRD; PMID 10357804, 20071571, 20941397]; Itgb1 [HPRD, SPIKE; PMID 10741407, 16189514]; Tspan4 [HPRD, SPIKE; PMID 10741407, 16189514]

Target: Cd46
Identifier: O88174
Protein name: Membrane cofactor protein